# Cutin, suberine and wax biosynthesis - Mycobacterium gallinarum
KEGG pathway mgau00073
Organism: Mycobacterium gallinarum (Prokaryotes > Bacteria > Actinomycetota > Mycobacterium)
Genes are placed on KEGG's reference pathway by orthology. The organism may not use every step.
Class: Metabolism > Lipid metabolism

Reactions
Long-chain acyl-CoA + Primary alcohol => Wax ester. Long-chain acyl-CoA + Long-chain alcohol <=> CoA + Wax ester (R13459, EC 2.3.1.75). Catalysed by wax synthase / diacylglycerol O-acyltransferase: MGALJ_01100, MGALJ_01560, MGALJ_01690, MGALJ_01700, MGALJ_04780, MGALJ_07360, MGALJ_20960, MGALJ_24530, MGALJ_26110, MGALJ_42170, MGALJ_47140, MGALJ_49460, MGALJ_50990, MGALJ_54820, MGALJ_58070, MGALJ_59520.
Long-chain acyl-CoA => Long-chain alcohol. Long-chain acyl-CoA + 2 NADPH + 2 H+ <=> Long-chain alcohol + 2 NADP+ + CoA (R10104, EC 1.2.1.84). Catalysed by alcohol-forming fatty acyl-CoA reductase: MGALJ_56460.
